MapMan bin: Vesicle trafficking > post-Golgi trafficking > clathrin coated vesicle (CCV) machinery > CCV accessory factor activities > adaptor protein (ECA1/2)
Species: Selaginella moellendorffii
Database: MapMan bin assignment (PLAZA 5.0)
Identifier: 22.3.1.8.2
Parent bin: Vesicle trafficking > post-Golgi trafficking > clathrin coated vesicle (CCV) machinery > CCV accessory factor activities

Genes assigned to this bin (1):
- SMO347G0271
